Pathway: Terpenoid backbone biosynthesis - Nocardioides aquaticus
KEGG pathway naqu00900
Organism: Nocardioides aquaticus (Prokaryotes > Bacteria > Actinomycetota > Nocardioides)
The steps and any description are KEGG's general ones. This genome's genes are matched to them by orthology.
Class: Metabolism > Metabolism of terpenoids and polyketides

[C5 isoprenoid biosynthesis, non-mevalonate pathway (module M00096, complete in this genome)]
1. D-Glyceraldehyde 3-phosphate + Pyruvate <=> 1-Deoxy-D-xylulose 5-phosphate. Pyruvate + D-Glyceraldehyde 3-phosphate <=> 1-Deoxy-D-xylulose 5-phosphate + CO2 (R05636, EC 2.2.1.7). Catalysed by 1-deoxy-D-xylulose-5-phosphate synthase: dxs (ENKNEFLB_02569).
2. 1-Deoxy-D-xylulose 5-phosphate => 2-C-Methyl-D-erythritol 4-phosphate. 2-C-Methyl-D-erythritol 4-phosphate + NADP+ <=> 1-Deoxy-D-xylulose 5-phosphate + NADPH + H+ (R05688, EC 1.1.1.267). Catalysed by 1-deoxy-D-xylulose-5-phosphate reductoisomerase: dxr (ENKNEFLB_01444).
3. 2-C-Methyl-D-erythritol 4-phosphate => 4-(Cytidine 5'-diphospho)-2-C-methyl-D-erythritol. 2-C-Methyl-D-erythritol 4-phosphate + CTP <=> 4-(Cytidine 5'-diphospho)-2-C-methyl-D-erythritol + Diphosphate (R05633, EC 2.7.7.60). Catalysed by 2-C-methyl-D-erythritol 4-phosphate cytidylyltransferase: ispD_1 (ENKNEFLB_00909), ispD_2 (ENKNEFLB_00910).
4. 4-(Cytidine 5'-diphospho)-2-C-methyl-D-erythritol => 2-Phospho-4-(cytidine 5'-diphospho)-2-C-methyl-D-erythritol. 4-(Cytidine 5'-diphospho)-2-C-methyl-D-erythritol + ATP <=> 2-Phospho-4-(cytidine 5'-diphospho)-2-C-methyl-D-erythritol + ADP (R05634, EC 2.7.1.148). Catalysed by 4-diphosphocytidyl-2-C-methyl-D-erythritol kinase: ispE (ENKNEFLB_03979).
5. 2-Phospho-4-(cytidine 5'-diphospho)-2-C-methyl-D-erythritol => 2-C-Methyl-D-erythritol 2,4-cyclodiphosphate. 2-Phospho-4-(cytidine 5'-diphospho)-2-C-methyl-D-erythritol <=> 2-C-Methyl-D-erythritol 2,4-cyclodiphosphate + CMP (R05637, EC 4.6.1.12). Catalysed by 2-C-methyl-D-erythritol 2,4-cyclodiphosphate synthase: ispF (ENKNEFLB_00914).
6. 2-C-Methyl-D-erythritol 2,4-cyclodiphosphate => 1-Hydroxy-2-methyl-2-butenyl 4-diphosphate. 2-C-Methyl-D-erythritol 2,4-cyclodiphosphate + 2 Reduced ferredoxin <=> 1-Hydroxy-2-methyl-2-butenyl 4-diphosphate + H2O + 2 Oxidized ferredoxin (R08689, EC 1.17.7.1). Catalysed by (E)-4-hydroxy-3-methylbut-2-enyl-diphosphate synthase: ispG (ENKNEFLB_01447). Alternatively: 1-Hydroxy-2-methyl-2-butenyl 4-diphosphate + H2O + Oxidized flavodoxin <=> 2-C-Methyl-D-erythritol 2,4-cyclodiphosphate + Reduced flavodoxin (R10859, EC 1.17.7.3). Catalysed by (E)-4-hydroxy-3-methylbut-2-enyl-diphosphate synthase: ispG.
7. 1-Hydroxy-2-methyl-2-butenyl 4-diphosphate => Isopentenyl diphosphate. 1-Hydroxy-2-methyl-2-butenyl 4-diphosphate + 2 Reduced ferredoxin + 2 H+ <=> Isopentenyl diphosphate + 2 Oxidized ferredoxin + H2O (R05884, EC 1.17.7.4). Catalysed by 4-hydroxy-3-methylbut-2-en-1-yl diphosphate reductase: ispH2 (ENKNEFLB_03709).
8. Isopentenyl diphosphate <=> Dimethylallyl diphosphate (R01123, EC 5.3.3.2). Catalysed by isopentenyl-diphosphate Delta-isomerase: idi_1 (ENKNEFLB_02653).

[C10-C20 isoprenoid biosynthesis, bacteria (module M00364, complete in this genome)]
1. Dimethylallyl diphosphate + Isopentenyl diphosphate => Geranyl diphosphate. Dimethylallyl diphosphate + Isopentenyl diphosphate <=> Diphosphate + Geranyl diphosphate (R01658, EC 2.5.1.1). Catalysed by geranylgeranyl diphosphate synthase, type I: ENKNEFLB_03232, ENKNEFLB_00714; geranylgeranyl diphosphate synthase, type II: ENKNEFLB_03057.
2. Geranyl diphosphate + Isopentenyl diphosphate => trans,trans-Farnesyl diphosphate. Geranyl diphosphate + Isopentenyl diphosphate <=> Diphosphate + trans,trans-Farnesyl diphosphate (R02003, EC 2.5.1.10). Catalysed by geranylgeranyl diphosphate synthase, type I: ENKNEFLB_03232, ENKNEFLB_00714; geranylgeranyl diphosphate synthase, type II: ENKNEFLB_03057.
3. trans,trans-Farnesyl diphosphate + Isopentenyl diphosphate => Geranylgeranyl diphosphate. trans,trans-Farnesyl diphosphate + Isopentenyl diphosphate <=> Diphosphate + Geranylgeranyl diphosphate (R02061, EC 2.5.1.29). Catalysed by geranylgeranyl diphosphate synthase, type I: ENKNEFLB_03232, ENKNEFLB_00714; geranylgeranyl diphosphate synthase, type II: ENKNEFLB_03057.

[Further reactions]
- Acetyl-CoA <=> Acetoacetyl-CoA. 2 Acetyl-CoA <=> CoA + Acetoacetyl-CoA (R00238, EC 2.3.1.9). Catalysed by acetyl-CoA C-acetyltransferase: ENKNEFLB_01892, fadI (ENKNEFLB_02561), fadA_2 (ENKNEFLB_03401), fadA_3 (ENKNEFLB_04357).
- Geranyl diphosphate + Isopentenyl diphosphate => 2-cis,6-trans-Farnesyl diphosphate. Geranyl diphosphate + Isopentenyl diphosphate <=> 2-cis,6-trans-Farnesyl diphosphate + Diphosphate (R08528, EC 2.5.1.68). Catalysed by short-chain Z-isoprenyl diphosphate synthase: ENKNEFLB_03744.
- 1-Hydroxy-2-methyl-2-butenyl 4-diphosphate => Dimethylallyl diphosphate. Dimethylallyl diphosphate + 2 Oxidized ferredoxin + H2O <=> 1-Hydroxy-2-methyl-2-butenyl 4-diphosphate + 2 Reduced ferredoxin + 2 H+ (R08210, EC 1.17.7.4). Catalysed by 4-hydroxy-3-methylbut-2-en-1-yl diphosphate reductase: ispH2.
- trans,trans-Farnesyl diphosphate => di-trans,poly-cis-Undecaprenyl diphosphate. trans,trans-Farnesyl diphosphate + 8 Isopentenyl diphosphate <=> di-trans,poly-cis-Undecaprenyl diphosphate + 8 Diphosphate (R06447, EC 2.5.1.31). Catalysed by undecaprenyl diphosphate synthase: ENKNEFLB_02003.

[Modules complete in this genome]
- C10-C20 isoprenoid biosynthesis, bacteria (M00364)
- C10-C20 isoprenoid biosynthesis, archaea (M00365)
- C5 isoprenoid biosynthesis, non-mevalonate pathway (M00096)
